N(7)-methylguanine-tRNA biosynthesis in Paramixta manurensis

Class: tRNA modification. Proteins placed by automatic annotation (unreviewed entries).

Member: tRNA (guanine(46)-N(7))-methyltransferase (EC 2.1.1.33). Genes: trmB (PMPD1_3666, A0A6M8UI47)
  guanosine(46) in tRNA + S-adenosyl-L-methionine = N(7)-methylguanosine(46) in tRNA + S-adenosyl-L-homocysteine [RHEA:42708]
